Organism: Gossypium arboreum
Source: PlantGSEA

Genes (84):
- Cotton_A_19915
- Cotton_A_15923
- Cotton_A_10807
- Cotton_A_26564
- Cotton_A_30618
- Cotton_A_08320
- Cotton_A_10036
- Cotton_A_17950
- Cotton_A_00761
- Cotton_A_27412
- Cotton_A_25714
- Cotton_A_19678
- Cotton_A_09604
- Cotton_A_02038
- Cotton_A_17919
- Cotton_A_13880
- Cotton_A_20685
- Cotton_A_05974
- Cotton_A_40284
- Cotton_A_29706
- Cotton_A_19372
- Cotton_A_15470
- Cotton_A_07899
- Cotton_A_30252
- Cotton_A_13879
- Cotton_A_27411
- Cotton_A_26868
- Cotton_A_04714
- Cotton_A_23954
- Cotton_A_22493
- Cotton_A_36081
- Cotton_A_02250
- Cotton_A_34833
- Cotton_A_19400
- Cotton_A_34751
- Cotton_A_05377
- Cotton_A_40065
- Cotton_A_02168
- Cotton_A_10082
- Cotton_A_22494
- Cotton_A_35500
- Cotton_A_29859
- Cotton_A_28586
- Cotton_A_05895
- Cotton_A_37936
- Cotton_A_30291
- Cotton_A_32516
- Cotton_A_10037
- Cotton_A_07428
- Cotton_A_15039
- Cotton_A_34230
- Cotton_A_28255
- Cotton_A_38955
- Cotton_A_20799
- Cotton_A_03228
- Cotton_A_22005
- Cotton_A_29782
- Cotton_A_00084
- Cotton_A_32522
- Cotton_A_17406
- Cotton_A_02631
- Cotton_A_32515
- Cotton_A_26100
- Cotton_A_37835
- Cotton_A_37836
- Cotton_A_02974
- Cotton_A_09314
- Cotton_A_18979
- Cotton_A_26951
- Cotton_A_13861
- Cotton_A_26403
- Cotton_A_16097
- Cotton_A_29959
- Cotton_A_36585
- Cotton_A_17951
- Cotton_A_05190
- Cotton_A_16966
- Cotton_A_11377
- Cotton_A_10083
- Cotton_A_35347
- Cotton_A_12423
- Cotton_A_40258
- Cotton_A_14349
- Cotton_A_16716

Gene set: PHOTOSYNTHESIS
ko00195 Photosynthesis
